Pathway: Teichoic acid biosynthesis - Wujia chipingensis
KEGG pathway wcp00552
Organism: Wujia chipingensis (Prokaryotes > Bacteria > Clostridia > Wujia)
Projected from a reference pathway through KEGG orthologs, so not all of it need apply to this organism.
Class: Metabolism > Glycan biosynthesis and metabolism

[Reactions]
- CDP-choline + (FucNAc4N)1 (GalNAc)2 (Glc)1 (Rib-ol)1 (P)1 (PP-Und)1 => (Cho)1 (FucNAc4N)1 (GalNAc)2 (Glc)1 (Rib-ol)1 (P)2 (PP-Und)1. CDP-choline + G13199 <=> CMP + G13200 (R12821, EC 2.7.8.-). Catalysed by lipopolysaccharide cholinephosphotransferase: H9Q76_00970.
- di-trans,poly-cis-Undecaprenyl diphosphate => di-trans,poly-cis-Undecaprenyl phosphate. di-trans,poly-cis-Undecaprenyl diphosphate + H2O <=> di-trans,poly-cis-Undecaprenyl phosphate + Orthophosphate (R05627, EC 3.6.1.27). Catalysed by undecaprenyl-diphosphatase: H9Q76_05400.
- CDP-ribitol + 4-O-[(2R)-1-Glycerophospho]-N-acetyl-beta-D-mannosaminyl-(1->4)-N-acetyl-alpha-D-glucosaminyl-diphospho-ditrans,octacis-undecaprenol => Und-PP-GlcNAc-ManNAc-GroP-RboP. CDP-ribitol + 4-O-[(2R)-1-Glycerophospho]-N-acetyl-beta-D-mannosaminyl-(1->4)-N-acetyl-alpha-D-glucosaminyl-diphospho-ditrans,octacis-undecaprenol <=> CMP + Und-PP-GlcNAc-ManNAc-GroP-RboP (R12864, EC 2.7.8.46). Catalysed by teichoic acid ribitol-phosphate primase: H9Q76_02900, H9Q76_02905.
- Phosphatidylglycerol + Glc2-DAG => GroP-Glc2DAG. Phosphatidylglycerol + Glc2-DAG <=> 1,2-Diacyl-sn-glycerol + GroP-Glc2DAG (R12900, EC 2.7.8.20). Catalysed by lipoteichoic acid synthase: H9Q76_09195.
- Phosphatidylglycerol + GroP-Glc2DAG => Polyglycerolphosphate lipoteichoic acid. n Phosphatidylglycerol + GroP-Glc2DAG <=> n 1,2-Diacyl-sn-glycerol + Polyglycerolphosphate lipoteichoic acid (R12901). Catalysed by lipoteichoic acid synthase: H9Q76_09195.
- Phosphatidylglycerol + GroP-Gal-Glc-DAG => Polyglycerolphosphate lipoteichoic acid. n Phosphatidylglycerol + GroP-Gal-Glc-DAG <=> n 1,2-Diacyl-sn-glycerol + Polyglycerolphosphate lipoteichoic acid (R12813). Catalysed by lipoteichoic acid synthase: H9Q76_09195.

[Other genes on the map]
- H9Q76_10620: LCP family protein [K01005; EC 2.7.8.-]
